Path2Models BMID000000141242: Peptidoglycan biosynthesis
Organism: Helicobacter acinonychis (strain Sheeba)
13 reactions and 9 genes.
The model assigns no subsystems; reactions are grouped by the KEGG pathway of their KEGG reaction, so a group may be only a fragment of its pathway. Arrows are two-way because the pipeline did not curate directions.

1. UDP-N-acetylmuramoyl-L-alanyl-D-glutamyl-meso-2,6-diaminoheptanedioate:D-alanyl-D-alanine ligase(ADP-forming) (MNXR5251_i), EC 6.3.2.10, 6.3.2.15
   H(+) + UDP-N-acetylmuramoyl-L-alanyl-D-glutamyl-6-carboxy-L-lysyl-D-alanyl-D-alanine + ADP + phosphate ⇌ UDP-N-acetylmuramoyl-L-alanyl-D-gamma-glutamyl-meso-2,6-diaminoheptanedioate(4-) + ATP + D-alanyl-D-alanine  (intracellular)
   Genes: HAC_RS02975
   KEGG R04617

2. D-alanine:D-alanine ligase (ADP-forming) (MNXR614_i), EC 6.3.2.4
   H(+) + D-alanyl-D-alanine + ADP + phosphate ⇌ 2 D-alanine zwitterion + ATP  (intracellular)
   Genes: HAC_RS02985
   KEGG R01150

3. UDP-N-acetylmuramoyl-L-alanyl-D-glutamyl-L-lysine:alanyl-D-alanine ligase (ADP-forming) (MNXR56012_i), EC 6.3.2.10
   H(+) + ADP + UDP-N-acetyl-alpha-D-muramoyl-L-alanyl-gamma-D-glutamyl-L-lysyl-D-alanyl-D-alanine + phosphate ⇌ ATP + D-alanyl-D-alanine + UDP-N-acetylmuramoyl-L-alanyl-D-gamma-glutamyl-L-lysine(3-)  (intracellular)
   Genes: HAC_RS02975
   KEGG R04573

4. UDP-N-acetylmuramoyl-L-alanyl-D-glutamate:(L)-meso-2,6-diaminoheptanedioate gamma-ligase (ADP-forming) (MNXR5186_i), EC 6.3.2.13
   H(+) + UDP-N-acetylmuramoyl-L-alanyl-D-gamma-glutamyl-meso-2,6-diaminoheptanedioate(4-) + ADP + phosphate ⇌ ATP + meso-2,6-diaminopimelic acid dizwitterion + UDP-N-acetylmuramoyl-L-alanyl-D-glutamate(4-)  (intracellular)
   Genes: HAC_RS07460
   KEGG R02788

5. UDP-N-acetylmuramoyl-L-alanine:D-glutamate ligase(ADP-forming) (MNXR5205_i), EC 6.3.2.9
   H(+) + ADP + phosphate + UDP-N-acetylmuramoyl-L-alanyl-D-glutamate(4-) ⇌ UDP-N-acetylmuramoyl-L-alaninate(3-) + ATP + D-glutamate  (intracellular)
   Genes: murD
   KEGG R02783

6. UDP-N-acetylmuramate:L-alanine ligase (ADP-forming) (MNXR55986_i), EC 6.3.2.8
   H(+) + UDP-N-acetylmuramoyl-L-alaninate(3-) + ADP + phosphate ⇌ ATP + L-alanine zwitterion + UDP-N-acetyl-alpha-D-muramate  (intracellular)
   Genes: murC
   KEGG R03193

7. UDP-N-acetylmuramate:NADP+ oxidoreductase (MNXR56251_i), EC 1.1.1.158
   H(+) + NADH(2-) + UDP-N-acetyl-3-O-(1-carboxylatovinyl)-alpha-D-glucosamine ⇌ UDP-N-acetyl-alpha-D-muramate + NAD(+)  (intracellular)
   Genes: HAC_RS00440
   KEGG R03191

8. UDP-N-acetylmuramate:NADP+ oxidoreductase (MNXR55988_i), EC 1.1.1.158
   H(+) + UDP-N-acetyl-3-O-(1-carboxylatovinyl)-alpha-D-glucosamine + NADPH ⇌ NADP(+) + UDP-N-acetyl-alpha-D-muramate  (intracellular)
   Genes: HAC_RS00440
   KEGG R03192

9. UDP-N-acetyl-D-glucosamine:N-acetyl-alpha-D-muramyl(oyl-L-Ala-gamma-D-Glu-L-Lys-D-Ala-D-Ala)-diphosphoundecaprenol 4-beta-N-acetylglucosaminlytransferase (MNXR55984_i), EC 2.4.1.227
   H(+) + undecaprenyldiphosphonato-N-acetyl-(N-acetylglucosaminyl)muramoyl-L-alanyl-gamma-D-glutamyl-L-lysyl-D-alanyl-D-alanine + UDP ⇌ undecaprenyldiphosphonato-N-acetylmuramoyl-L-alanyl-D-gamma-glutamyl-L-lysyl-D-alanyl-D-alanine + UDP-N-acetyl-alpha-D-glucosamine(2-)  (intracellular)
   Genes: murG
   KEGG R05662, R06173

10. UDPMurAc(oyl-L-Ala-D-gamma-Glu-L-Lys-D-Ala-D-Ala):undecaprenyl-phosphate phospho-N-acetylmuramoyl-pentapeptide-transferase (MNXR59903_i), EC 2.7.8.13
   undecaprenyldiphosphonato-N-acetylmuramoyl-L-alanyl-D-gamma-glutamyl-L-lysyl-D-alanyl-D-alanine + UMP(2-) ⇌ UDP-N-acetyl-alpha-D-muramoyl-L-alanyl-gamma-D-glutamyl-L-lysyl-D-alanyl-D-alanine + ditrans,octacis-undecaprenyl phosphate  (intracellular)
   Genes: mraY
   KEGG R05629

11. UDP-N-acetylmuramoyl-L-alanyl-gamma-D-glutamyl-meso-2,6-diaminopimeloyl-D-alanyl-D-alanine:undecaprenyl-phosphate phospho-N-acetylmuramoyl-pentapeptide-transferase (MNXR36199_i), EC 2.7.8.13
   UDP-N-acetylmuramoyl-L-alanyl-D-glutamyl-6-carboxy-L-lysyl-D-alanyl-D-alanine + ditrans,octacis-undecaprenyl phosphate ⇌ N-acetylmuramoyl-L-alanyl-D-glutamyl-meso-2,6-diaminopimelyl-D-alanyl-D-alanine-diphosphoundecaprenol + UMP(2-)  (intracellular)
   Genes: mraY
   KEGG R05630

12. UDP-N-acetyl-D-glucosamine:undecaprenyl-diphospho-N-acetylmuramoyl-L-alanyl-gamma-D-glutamyl-meso-2,6-diaminopimeloyl-D-alanyl-D-alanine 4-beta-N-acetylglucosaminlytransferase (MNXR55985_i), EC 2.4.1.227
   H(+) + N-acetylmuramoyl-L-alanyl-D-glutamyl-meso-2,6-diaminopimelyl-D-alanyl-D-alanine-diphosphoundecaprenyl-N-acetylglucosamine + UDP ⇌ N-acetylmuramoyl-L-alanyl-D-glutamyl-meso-2,6-diaminopimelyl-D-alanyl-D-alanine-diphosphoundecaprenol + UDP-N-acetyl-alpha-D-glucosamine(2-)  (intracellular)
   Genes: murG
   KEGG R05032, R06174

13. Phosphoenolpyruvate:UDP-N-acetyl-D-glucosamine 1-carboxyvinyl-transferase (MNXR55980_i), EC 2.5.1.7
   UDP-N-acetyl-alpha-D-glucosamine(2-) + phosphoenolpyruvate ⇌ UDP-N-acetyl-3-O-(1-carboxylatovinyl)-alpha-D-glucosamine + phosphate  (intracellular)
   Genes: murA
   KEGG R00660

Genes: HAC_RS02975, HAC_RS07460, murC, murD, HAC_RS02985, murA, HAC_RS00440, murG, mraY